Pathway: Alanine, aspartate and glutamate metabolism - Shewanella putrefaciens CN-32
KEGG pathway spc00250
Organism: Shewanella putrefaciens CN-32 (Prokaryotes > Bacteria > other Gammaproteobacteria > Shewanella)
Genes are placed on KEGG's reference pathway by orthology. The organism may not use every step.
Class: Metabolism > Amino acid metabolism

## GABA (gamma-Aminobutyrate) shunt (module M00027, partly present)
1. L-Glutamate => 4-Aminobutanoate. Reaction R00261. No gene is listed for this step.
2. 4-Aminobutanoate <=> Succinate semialdehyde. 4-Aminobutanoate + 2-Oxoglutarate <=> Succinate semialdehyde + L-Glutamate (R01648, EC 2.6.1.19). Catalysed by 4-aminobutyrate aminotransferase / (S)-3-amino-2-methylpropionate transaminase / 5-aminovalerate transaminase: Sputcn32_1100.
3. Succinate semialdehyde => Succinate. Succinate semialdehyde + NAD+ + H2O <=> Succinate + NADH + H+ (R00713, EC 1.2.1.16). Catalysed by succinate-semialdehyde dehydrogenase / glutarate-semialdehyde dehydrogenase: Sputcn32_1099, Sputcn32_2946. Alternatively: Succinate semialdehyde + NADP+ + H2O <=> Succinate + NADPH + H+ (R00714, EC 1.2.1.16, 1.2.1.79). Catalysed by succinate-semialdehyde dehydrogenase / glutarate-semialdehyde dehydrogenase: Sputcn32_1099, Sputcn32_2946.

## Further reactions
  L-Glutamate <=> Ammonia + 2-Oxoglutarate. L-Glutamate + NAD+ + H2O <=> 2-Oxoglutarate + Ammonia + NADH + H+ (R00243, EC 1.4.1.2). Catalysed by glutamate dehydrogenase: Sputcn32_2195.
  L-Glutamate <=> Ammonia + 2-Oxoglutarate. L-Glutamate + NADP+ + H2O <=> 2-Oxoglutarate + Ammonia + NADPH + H+ (R00248, EC 1.4.1.13). Catalysed by glutamate synthase (NADPH) large chain: Sputcn32_1136; glutamate synthase (NADPH) small chain: Sputcn32_1135.
  L-Glutamine + 2-Oxoglutarate => L-Glutamate. 2 L-Glutamate + NADP+ <=> L-Glutamine + 2-Oxoglutarate + NADPH + H+ (R00114, EC 1.4.1.13). Catalysed by glutamate synthase (NADPH) large chain: Sputcn32_1136; glutamate synthase (NADPH) small chain: Sputcn32_1135.
  L-Glutamate => L-Glutamine. ATP + L-Glutamate + Ammonia <=> ADP + Orthophosphate + L-Glutamine (R00253, EC 6.3.1.2). Catalysed by glutamine synthetase: Sputcn32_0412, Sputcn32_1093.
  L-Glutamine => Ammonia + L-Glutamate. L-Glutamine + H2O <=> L-Glutamate + Ammonia (R00256, EC 3.5.1.2, 6.3.5.5). Catalysed by glutaminase: Sputcn32_2697; carbamoyl-phosphate synthase large subunit: Sputcn32_2939; carbamoyl-phosphate synthase small subunit: Sputcn32_2940.
  L-Glutamine => Carbamoyl phosphate. 2 ATP + L-Glutamine + HCO3- + H2O <=> 2 ADP + Orthophosphate + L-Glutamate + Carbamoyl phosphate (R00575, EC 6.3.5.5). Catalysed by carbamoyl-phosphate synthase large subunit: Sputcn32_2939; carbamoyl-phosphate synthase small subunit: Sputcn32_2940.
  L-Glutamine => D-Glucosamine 6-phosphate. L-Glutamine + D-Fructose 6-phosphate <=> L-Glutamate + D-Glucosamine 6-phosphate (R00768, EC 2.6.1.16). Catalysed by glutamine---fructose-6-phosphate transaminase (isomerizing): Sputcn32_1077, Sputcn32_3951.
  L-Glutamine => 5-Phosphoribosylamine. 5-Phosphoribosylamine + Diphosphate + L-Glutamate <=> L-Glutamine + 5-Phospho-alpha-D-ribose 1-diphosphate + H2O (R01072, EC 2.4.2.14). Catalysed by amidophosphoribosyltransferase: Sputcn32_2437.
  (S)-1-Pyrroline-5-carboxylate <=> L-Glutamate. (S)-1-Pyrroline-5-carboxylate + NAD+ + 2 H2O <=> L-Glutamate + NADH + H+ (R00707, EC 1.2.1.88). Catalysed by RHH-type transcriptional regulator, proline utilization regulon repressor / proline dehydrogenase / delta 1-pyrroline-5-carboxylate dehydrogenase: Sputcn32_3099.
  (S)-1-Pyrroline-5-carboxylate <=> L-Glutamate. (S)-1-Pyrroline-5-carboxylate + NADP+ + 2 H2O <=> L-Glutamate + NADPH + H+ (R00708, EC 1.2.1.88). Catalysed by RHH-type transcriptional regulator, proline utilization regulon repressor / proline dehydrogenase / delta 1-pyrroline-5-carboxylate dehydrogenase: Sputcn32_3099.
  L-Alanine <=> Pyruvate. L-Alanine + 2-Oxoglutarate <=> Pyruvate + L-Glutamate (R00258, EC 2.6.1.2). Catalysed by alanine-synthesizing transaminase: Sputcn32_1872.
  Pyruvate => L-Alanine. L-Alanine + NAD+ + H2O <=> Pyruvate + Ammonia + NADH + H+ (R00396, EC 1.4.1.1). Catalysed by alanine dehydrogenase: Sputcn32_2013.
  L-Alanine => Pyruvate. L-Alanine + Glyoxylate <=> Pyruvate + Glycine (R00369, EC 2.6.1.44). Catalysed by alanine-glyoxylate transaminase / serine-glyoxylate transaminase / serine-pyruvate transaminase: Sputcn32_3610.
  L-Aspartate <=> Oxaloacetate. L-Aspartate + 2-Oxoglutarate <=> Oxaloacetate + L-Glutamate (R00355, EC 2.6.1.1). Catalysed by aspartate aminotransferase: Sputcn32_2045.
  L-Aspartate => Oxaloacetate. L-Aspartate + H2O + Oxygen <=> Oxaloacetate + Ammonia + Hydrogen peroxide (R00357, EC 1.4.3.16). Catalysed by L-aspartate oxidase: Sputcn32_1152.
  L-Asparagine => L-Aspartate. L-Asparagine + H2O <=> L-Aspartate + Ammonia (R00485, EC 3.5.1.1). Catalysed by L-asparaginase: Sputcn32_2079; L-asparaginase / beta-aspartyl-peptidase: Sputcn32_1898.
  L-Aspartate <=> L-Asparagine. ATP + L-Aspartate + L-Glutamine + H2O <=> AMP + Diphosphate + L-Asparagine + L-Glutamate (R00578, EC 6.3.5.4). Catalysed by asparagine synthase (glutamine-hydrolysing): Sputcn32_1592.
  L-Aspartate => N6-(1,2-Dicarboxyethyl)-AMP. GTP + IMP + L-Aspartate <=> GDP + Orthophosphate + N6-(1,2-Dicarboxyethyl)-AMP (R01135, EC 6.3.4.4). Catalysed by adenylosuccinate synthase: Sputcn32_0747, Sputcn32_2797.
  N6-(1,2-Dicarboxyethyl)-AMP => Fumarate. N6-(1,2-Dicarboxyethyl)-AMP <=> Fumarate + AMP (R01083, EC 4.3.2.2). Catalysed by adenylosuccinate lyase: Sputcn32_2235.
  L-Aspartate => N-Carbamoyl-L-aspartate. Carbamoyl phosphate + L-Aspartate <=> Orthophosphate + N-Carbamoyl-L-aspartate (R01397, EC 2.1.3.2). Catalysed by aspartate carbamoyltransferase catalytic subunit: Sputcn32_1120.
  L-Aspartate => N-(L-Arginino)succinate. ATP + L-Citrulline + L-Aspartate <=> AMP + Diphosphate + N-(L-Arginino)succinate (R01954, EC 6.3.4.5). Catalysed by argininosuccinate synthase: Sputcn32_3714.
  N-(L-Arginino)succinate => Fumarate. N-(L-Arginino)succinate <=> Fumarate + L-Arginine (R01086, EC 4.3.2.1). Catalysed by argininosuccinate lyase: Sputcn32_3713.
